Organism: Spirodela polyrhiza
Source: MapMan bin assignment (MapMan store resource 545)

Genes assigned to this bin (2):
- spipo13g0003800
- spipo9g0037500

MapMan bin: Protein biosynthesis > ribosome biogenesis > small ribosomal subunit (SSU) > SSU proteome > component uS11
Identifier: 17.1.3.1.15
Parent bin: Protein biosynthesis > ribosome biogenesis > small ribosomal subunit (SSU) > SSU proteome
